Organism: Vreelandella aquamarina. Proteins placed by automatic annotation (unreviewed entries).

Member: tRNA (guanine(46)-N(7))-methyltransferase (EC 2.1.1.33). Genes: trmB (HMEPL2_22680, A0A1N6DU67)
  guanosine(46) in tRNA + S-adenosyl-L-methionine = N(7)-methylguanosine(46) in tRNA + S-adenosyl-L-homocysteine [RHEA:42708]

Pathway: N(7)-methylguanine-tRNA biosynthesis (trna modification) in Vreelandella aquamarina.
